# Histidine metabolism - Roseimaritima ulvae
KEGG pathway rul00340
Organism: Roseimaritima ulvae (Prokaryotes > Bacteria > Planctomycetota > Roseimaritima)
The steps and any description are KEGG's general ones. This genome's genes are matched to them by orthology.
Class: Metabolism > Amino acid metabolism

[Histidine biosynthesis, PRPP => histidine (module M00026, complete in this genome)]
1) 5-Phospho-alpha-D-ribose 1-diphosphate <=> 1-(5-Phospho-D-ribosyl)-ATP. 1-(5-Phospho-D-ribosyl)-ATP + Diphosphate <=> ATP + 5-Phospho-alpha-D-ribose 1-diphosphate (R01071, EC 2.4.2.17). Catalysed by ATP phosphoribosyltransferase: hisG (UC8_47230).
2) 1-(5-Phospho-D-ribosyl)-ATP => Phosphoribosyl-AMP. 1-(5-Phospho-D-ribosyl)-ATP + H2O <=> Phosphoribosyl-AMP + Diphosphate (R04035, EC 3.6.1.31). Catalysed by phosphoribosyl-ATP pyrophosphohydrolase: hisE (UC8_47220).
3) Phosphoribosyl-AMP => 5-(5-Phospho-D-ribosylaminoformimino)-1-(5-phosphoribosyl)-imidazole-4-carboxamide. Phosphoribosyl-AMP + H2O <=> 5-(5-Phospho-D-ribosylaminoformimino)-1-(5-phosphoribosyl)-imidazole-4-carboxamide (R04037, EC 3.5.4.19). Catalysed by phosphoribosyl-AMP cyclohydrolase: UC8_09700.
4) 5-(5-Phospho-D-ribosylaminoformimino)-1-(5-phosphoribosyl)-imidazole-4-carboxamide <=> N-(5'-Phospho-D-1'-ribulosylformimino)-5-amino-1-(5''-phospho-D-ribosyl)-4-imidazolecarboxamide (R04640, EC 5.3.1.16). Catalysed by phosphoribosylformimino-5-aminoimidazole carboxamide ribotide isomerase: hisA_1 (UC8_19430), hisA_2 (UC8_42750).
5) N-(5'-Phospho-D-1'-ribulosylformimino)-5-amino-1-(5''-phospho-D-ribosyl)-4-imidazolecarboxamide => D-erythro-1-(Imidazol-4-yl)glycerol 3-phosphate. N-(5'-Phospho-D-1'-ribulosylformimino)-5-amino-1-(5''-phospho-D-ribosyl)-4-imidazolecarboxamide + L-Glutamine <=> D-erythro-1-(Imidazol-4-yl)glycerol 3-phosphate + 1-(5'-Phosphoribosyl)-5-amino-4-imidazolecarboxamide + L-Glutamate (R04558, EC 4.3.2.10). Catalysed by imidazole glycerol-phosphate synthase subunit HisF: hisF (UC8_44380); imidazole glycerol-phosphate synthase subunit HisH: hisH1 (UC8_06740).
6) D-erythro-1-(Imidazol-4-yl)glycerol 3-phosphate => 3-(Imidazol-4-yl)-2-oxopropyl phosphate. D-erythro-1-(Imidazol-4-yl)glycerol 3-phosphate <=> 3-(Imidazol-4-yl)-2-oxopropyl phosphate + H2O (R03457, EC 4.2.1.19). Catalysed by imidazoleglycerol-phosphate dehydratase: hisB (UC8_36680).
7) 3-(Imidazol-4-yl)-2-oxopropyl phosphate <=> L-Histidinol phosphate. L-Histidinol phosphate + 2-Oxoglutarate <=> 3-(Imidazol-4-yl)-2-oxopropyl phosphate + L-Glutamate (R03243, EC 2.6.1.9). Catalysed by histidinol-phosphate aminotransferase: hisC (UC8_36670).
8) L-Histidinol phosphate => L-Histidinol. L-Histidinol phosphate + H2O <=> L-Histidinol + Orthophosphate (R03013, EC 3.1.3.15). Catalysed by histidinol-phosphatase (PHP family): hisK (UC8_08630); histidinol-phosphatase: hisN (UC8_48300).
9) L-Histidinol => L-Histidinal. L-Histidinol + NAD+ <=> L-Histidinal + NADH + H+ (R03012, EC 1.1.1.23). Catalysed by histidinol dehydrogenase: hisD (UC8_36660).
10) L-Histidinal => L-Histidine. L-Histidinal + H2O + NAD+ <=> L-Histidine + NADH + H+ (R01163, EC 1.1.1.23). Catalysed by histidinol dehydrogenase: hisD.

[Further reactions]
  L-Histidine => Hercynine. L-Histidine + 3 S-Adenosyl-L-methionine + H+ <=> Hercynine + 3 S-Adenosyl-L-homocysteine (R01169, EC 2.1.1.44). Catalysed by L-histidine Nalpha-methyltransferase: egtD (UC8_29460).
  Imidazole-4-acetaldehyde => Imidazole-4-acetate. Imidazole-4-acetaldehyde + NAD+ + H2O <=> Imidazole-4-acetate + NADH + H+ (R04065, EC 1.2.1.3). Catalysed by aldehyde dehydrogenase (NAD+): puuC (UC8_41200), betB (UC8_08350).

[Modules complete in this genome]
  Histidine biosynthesis, PRPP => histidine (M00026)
